Organism: Brassica napus. Proteins placed by automatic annotation (unreviewed entries).

Sub-pathway: (S)-malate from isocitrate
Step 1 of 2: isocitrate lyase (EC 4.1.3.1). Genes: BnaC03g42310D (GSBRNA2T00026400001, A0A078GI02), BnaCnng07050D (GSBRNA2T00053825001, A0A078H6I6), BnaA05g19530D (GSBRNA2T00066333001, A0A078HMQ4)
  D-threo-isocitrate = glyoxylate + succinate [RHEA:13245]
Step 2 of 2: malate synthase (EC 2.3.3.9). Genes: BnaC02g02870D (GSBRNA2T00078724001, A0A078FIA9)
  glyoxylate + acetyl-CoA + H2O = (S)-malate + CoA + H(+) [RHEA:18181]

Not placed at a step:
Other members. Genes: BnaCnng07060D (GSBRNA2T00053826001, A0A078H3D3)

Pathway: glyoxylate cycle (carbohydrate metabolism) in Brassica napus.
